# Peptidoglycan biosynthesis - Flavobacterium psychrophilum CSF259-93
KEGG pathway fpc00550
Organism: Flavobacterium psychrophilum CSF259-93 (Prokaryotes > Bacteria > Bacteroidota > Flavobacterium)
The steps and any description are KEGG's general ones. This genome's genes are matched to them by orthology.
Class: Metabolism > Glycan biosynthesis and metabolism

Peptidoglycan is a macromolecule made of long aminosugar strands cross-linked by short peptides. It forms the cell wall in bacteria surrounding the cytoplasmic membrane. The glycan strands are typically comprised of repeating N-acetylglucosamine (GlcNAc) and N-acetylmuramic acid (MurNAc) disaccharides. Each MurNAc is linked to a peptide of three to five amino acid residues. Disaccharide subunits are first assembled on the cytoplasmic side of the bacterial membrane on a polyisoprenoid anchor (lipid I and II). Polymerization of disaccharide subunits by transglycosylases and cross-linking of glycan strands by transpeptidases occur on the other side of the membrane. Bacterial cell wall biosynthesis inhibitors form a major class of antibiotics.

[Reactions]
* UDP-N-acetyl-alpha-D-glucosamine => UDP-N-acetyl-3-(1-carboxyvinyl)-D-glucosamine. Phosphoenolpyruvate + UDP-N-acetyl-alpha-D-glucosamine <=> UDP-N-acetyl-3-(1-carboxyvinyl)-D-glucosamine + Orthophosphate (R00660, EC 2.5.1.7). Catalysed by UDP-N-acetylglucosamine 1-carboxyvinyltransferase: FPSM_00779.
* UDP-N-acetyl-3-(1-carboxyvinyl)-D-glucosamine => UDP-N-acetylmuramate. UDP-N-acetylmuramate + NAD+ <=> UDP-N-acetyl-3-(1-carboxyvinyl)-D-glucosamine + NADH + H+ (R03191, EC 1.3.1.98). Catalysed by UDP-N-acetylmuramate dehydrogenase: FPSM_00796.
* UDP-N-acetylmuramate => UDP-N-acetylmuramoyl-L-alanine. ATP + UDP-N-acetylmuramate + L-Alanine <=> ADP + Orthophosphate + UDP-N-acetylmuramoyl-L-alanine (R03193, EC 6.3.2.8). Catalysed by UDP-N-acetylmuramate--alanine ligase: FPSM_00734.
* UDP-N-acetylmuramoyl-L-alanine => UDP-N-acetylmuramoyl-L-alanyl-D-glutamate. ATP + UDP-N-acetylmuramoyl-L-alanine + D-Glutamate <=> ADP + Orthophosphate + UDP-N-acetylmuramoyl-L-alanyl-D-glutamate (R02783, EC 6.3.2.9). Catalysed by UDP-N-acetylmuramoylalanine--D-glutamate ligase: FPSM_00731.
* UDP-N-acetylmuramoyl-L-alanyl-gamma-D-glutamyl-L-lysine + D-Alanyl-D-alanine => UDPMurNAc(oyl-L-Ala-D-gamma-Glu-L-Lys-D-Ala-D-Ala). ATP + UDP-N-acetylmuramoyl-L-alanyl-gamma-D-glutamyl-L-lysine + D-Alanyl-D-alanine <=> ADP + Orthophosphate + UDPMurNAc(oyl-L-Ala-D-gamma-Glu-L-Lys-D-Ala-D-Ala) (R04573, EC 6.3.2.10). Catalysed by Alr-MurF fusion protein: FPSM_01463; UDP-N-acetylmuramoyl-tripeptide--D-alanyl-D-alanine ligase: FPSM_02305.
* UDPMurNAc(oyl-L-Ala-D-gamma-Glu-L-Lys-D-Ala-D-Ala) + di-trans,poly-cis-Undecaprenyl phosphate => MurAc(oyl-L-Ala-D-gamma-Glu-L-Lys-D-Ala-D-Ala)-diphospho-undecaprenol. UDPMurNAc(oyl-L-Ala-D-gamma-Glu-L-Lys-D-Ala-D-Ala) + di-trans,poly-cis-Undecaprenyl phosphate <=> UMP + MurAc(oyl-L-Ala-D-gamma-Glu-L-Lys-D-Ala-D-Ala)-diphospho-undecaprenol (R05629, EC 2.7.8.13). Catalysed by phospho-N-acetylmuramoyl-pentapeptide-transferase: FPSM_00730.
* MurAc(oyl-L-Ala-D-gamma-Glu-L-Lys-D-Ala-D-Ala)-diphospho-undecaprenol => Undecaprenyl-diphospho-N-acetylmuramoyl-(N-acetylglucosamine)-L-alanyl-gamma-D-glutamyl-L-lysyl-D-alanyl-D-alanine. MurAc(oyl-L-Ala-D-gamma-Glu-L-Lys-D-Ala-D-Ala)-diphospho-undecaprenol + UDP-N-acetyl-alpha-D-glucosamine <=> Undecaprenyl-diphospho-N-acetylmuramoyl-(N-acetylglucosamine)-L-alanyl-gamma-D-glutamyl-L-lysyl-D-alanyl-D-alanine + UDP (R05662, EC 2.4.1.227). Catalysed by UDP-N-acetylglucosamine--N-acetylmuramyl-(pentapeptide) pyrophosphoryl-undecaprenol N-acetylglucosamine transferase: FPSM_00733.
* UDP-N-acetylmuramoyl-L-alanyl-D-glutamate => UDP-N-acetylmuramoyl-L-alanyl-gamma-D-glutamyl-meso-2,6-diaminopimelate. ATP + UDP-N-acetylmuramoyl-L-alanyl-D-glutamate + meso-2,6-Diaminoheptanedioate <=> ADP + Orthophosphate + UDP-N-acetylmuramoyl-L-alanyl-gamma-D-glutamyl-meso-2,6-diaminopimelate (R02788, EC 6.3.2.13). Catalysed by UDP-N-acetylmuramoyl-L-alanyl-D-glutamate--2,6-diaminopimelate ligase: FPSM_00729.
* UDP-N-acetylmuramoyl-L-alanyl-gamma-D-glutamyl-meso-2,6-diaminopimelate + D-Alanyl-D-alanine => UDP-N-acetylmuramoyl-L-alanyl-D-glutamyl-6-carboxy-L-lysyl-D-alanyl-D-alanine. ATP + UDP-N-acetylmuramoyl-L-alanyl-gamma-D-glutamyl-meso-2,6-diaminopimelate + D-Alanyl-D-alanine <=> ADP + Orthophosphate + UDP-N-acetylmuramoyl-L-alanyl-D-glutamyl-6-carboxy-L-lysyl-D-alanyl-D-alanine (R04617, EC 6.3.2.10). Catalysed by Alr-MurF fusion protein: FPSM_01463; UDP-N-acetylmuramoyl-tripeptide--D-alanyl-D-alanine ligase: FPSM_02305.
* UDP-N-acetylmuramoyl-L-alanyl-D-glutamyl-6-carboxy-L-lysyl-D-alanyl-D-alanine + di-trans,poly-cis-Undecaprenyl phosphate => Undecaprenyl-diphospho-N-acetylmuramoyl-L-alanyl-D-glutamyl-meso-2,6-diaminopimeloyl-D-alanyl-D-alanine. UDP-N-acetylmuramoyl-L-alanyl-D-glutamyl-6-carboxy-L-lysyl-D-alanyl-D-alanine + di-trans,poly-cis-Undecaprenyl phosphate <=> UMP + Undecaprenyl-diphospho-N-acetylmuramoyl-L-alanyl-D-glutamyl-meso-2,6-diaminopimeloyl-D-alanyl-D-alanine (R05630, EC 2.7.8.13). Catalysed by phospho-N-acetylmuramoyl-pentapeptide-transferase: FPSM_00730.
* Undecaprenyl-diphospho-N-acetylmuramoyl-L-alanyl-D-glutamyl-meso-2,6-diaminopimeloyl-D-alanyl-D-alanine => Undecaprenyl-diphospho-N-acetylmuramoyl-(N-acetylglucosamine)-L-alanyl-D-glutamyl-meso-2,6-diaminopimeloyl-D-alanyl-D-alanine. Undecaprenyl-diphospho-N-acetylmuramoyl-L-alanyl-D-glutamyl-meso-2,6-diaminopimeloyl-D-alanyl-D-alanine + UDP-N-acetyl-alpha-D-glucosamine <=> Undecaprenyl-diphospho-N-acetylmuramoyl-(N-acetylglucosamine)-L-alanyl-D-glutamyl-meso-2,6-diaminopimeloyl-D-alanyl-D-alanine + UDP (R05032, EC 2.4.1.227). Catalysed by UDP-N-acetylglucosamine--N-acetylmuramyl-(pentapeptide) pyrophosphoryl-undecaprenol N-acetylglucosamine transferase: FPSM_00733.
* UDP-N-acetyl-3-(1-carboxyvinyl)-D-glucosamine => UDP-N-acetylmuramate. UDP-N-acetylmuramate + NADP+ <=> UDP-N-acetyl-3-(1-carboxyvinyl)-D-glucosamine + NADPH + H+ (R03192, EC 1.3.1.98). Catalysed by UDP-N-acetylmuramate dehydrogenase: FPSM_00796.
* D-Alanine <=> D-Alanyl-D-alanine. ATP + 2 D-Alanine <=> ADP + Orthophosphate + D-Alanyl-D-alanine (R01150, EC 6.3.2.4). Catalysed by D-alanine-D-alanine ligase: FPSM_01670.
* trans,trans-Farnesyl diphosphate => di-trans,poly-cis-Undecaprenyl diphosphate. trans,trans-Farnesyl diphosphate + 8 Isopentenyl diphosphate <=> di-trans,poly-cis-Undecaprenyl diphosphate + 8 Diphosphate (R06447, EC 2.5.1.31). Catalysed by undecaprenyl diphosphate synthase: FPSM_00694.
* di-trans,poly-cis-Undecaprenyl diphosphate => di-trans,poly-cis-Undecaprenyl phosphate. di-trans,poly-cis-Undecaprenyl diphosphate + H2O <=> di-trans,poly-cis-Undecaprenyl phosphate + Orthophosphate (R05627, EC 3.6.1.27). Catalysed by undecaprenyl-diphosphatase: FPSM_02486; undecaprenyl-diphosphatase: FPSM_00708.

[Other genes on the map]
* FPSM_00026: Multimodular transpeptidase-transglycosylase PBP 1A [K05366; EC 2.4.99.28, 3.4.16.4]
* FPSM_00728: Division specific D,D-transpeptidase [K03587; EC 3.4.16.4]
* FPSM_02351: Multimodular transpeptidase-transglycosylase [K05367; EC 2.4.99.28]
* FPSM_02475: Monofunctional biosynthetic peptidoglycan transglycosylase [K03814; EC 2.4.99.28]
* FPSM_02549: Cell elongation specific D,D-transpeptidase [K05515; EC 3.4.16.4]

[Compounds on the reference map, across all species]
UDP-N-acetyl-alpha-D-glucosamine; D-Alanine; trans,trans-Farnesyl diphosphate; UDP-N-acetylmuramoyl-L-alanyl-D-glutamate; D-Alanyl-D-alanine; UDP-N-acetylmuramate; UDP-N-acetylmuramoyl-L-alanine; di-trans,poly-cis-Undecaprenyl diphosphate; UDP-N-acetyl-3-(1-carboxyvinyl)-D-glucosamine; UDPMurNAc(oyl-L-Ala-D-gamma-Glu-L-Lys-D-Ala-D-Ala); MurAc(oyl-L-Ala-D-gamma-Glu-L-Lys-D-Ala-D-Ala)-diphospho-undecaprenol; UDP-N-acetylmuramoyl-L-alanyl-gamma-D-glutamyl-meso-2,6-diaminopimelate; UDP-N-acetylmuramoyl-L-alanyl-D-glutamyl-6-carboxy-L-lysyl-D-alanyl-D-alanine; UDP-N-acetylmuramoyl-L-alanyl-gamma-D-glutamyl-L-lysine; Undecaprenyl-diphospho-N-acetylmuramoyl-(N-acetylglucosamine)-L-alanyl-gamma-D-glutamyl-L-lysyl-D-alanyl-D-alanine; Undecaprenyl-diphospho-N-acetylmuramoyl-(N-acetylglucosamine)-L-alanyl-D-isoglutaminyl-L-lysyl-D-alanyl-D-alanine; Undecaprenyl-diphospho-N-acetylmuramoyl-(N-acetylglucosamine)-L-alanyl-D-isoglutaminyl-L-lysyl-(glycyl)5-D-alanyl-D-alanine; Crosslinked peptidoglycan; Undecaprenyl-diphospho-N-acetylmuramoyl-L-alanyl-D-glutamyl-meso-2,6-diaminopimeloyl-D-alanyl-D-alanine; Undecaprenyl-diphospho-N-acetylmuramoyl-(N-acetylglucosamine)-L-alanyl-D-glutamyl-meso-2,6-diaminopimeloyl-D-alanyl-D-alanine; Undecaprenyl-diphospho-N-acetylmuramoyl-(N-acetylglucosamine)-L-alanyl-D-isoglutaminyl-L-lysyl-(glycyl)-D-alanyl-D-alanine; Undecaprenyl-diphospho-N-acetylmuramoyl-(N-acetylglucosamine)-L-alanyl-D-isoglutaminyl-L-lysyl-(glycyl)3-D-alanyl-D-alanine; Undecaprenyl-diphospho-N-acetylmuramoyl-(N-acetylglucosamine)-L-alanyl-gamma-D-glutamyl-L-lysyl-(L-alanyl-L-alanyl)-D-alanyl-D-alanine; Undecaprenyl-diphospho-N-acetylmuramoyl-(N-acetylglucosamine)-L-alanyl-gamma-D-glutamyl-L-lysyl-(L-alanyl)-D-alanyl-D-alanine; di-trans,poly-cis-Undecaprenyl phosphate; di-trans,poly-cis-Undecaprenol; UDP-N-acetyl-alpha-D-muramoyl-L-alanyl-L-glutamate

[Related pathways]
* D-Amino acid metabolism; Amino sugar and nucleotide sugar metabolism; Terpenoid backbone biosynthesis
